Organism: Medicago truncatula
Source: MapMan bin assignment (PLAZA 5.0)

Genes assigned to this bin (1):
- Medtr4g114100

MapMan bin: RNA biosynthesis > RNA polymerase II-dependent transcription > transcription co-activation > MEDIATOR complex > head module > component MED17
Identifier: 15.3.4.4.1.4
Parent bin: RNA biosynthesis > RNA polymerase II-dependent transcription > transcription co-activation > MEDIATOR complex > head module
